Histidine metabolism - Vibrio coralliilyticus RE98
KEGG pathway vcy00340
Organism: Vibrio coralliilyticus RE98 (Prokaryotes > Bacteria > other Gammaproteobacteria > Vibrio)
Genes are placed on KEGG's reference pathway by orthology. The organism may not use every step.
Class: Metabolism > Amino acid metabolism

[Histidine biosynthesis, PRPP => histidine (module M00026, complete in this genome)]
(1) 5-Phospho-alpha-D-ribose 1-diphosphate <=> 1-(5-Phospho-D-ribosyl)-ATP. 1-(5-Phospho-D-ribosyl)-ATP + Diphosphate <=> ATP + 5-Phospho-alpha-D-ribose 1-diphosphate (R01071, EC 2.4.2.17). Catalysed by ATP phosphoribosyltransferase: hisG (IX92_09535).
(2) 1-(5-Phospho-D-ribosyl)-ATP => Phosphoribosyl-AMP. 1-(5-Phospho-D-ribosyl)-ATP + H2O <=> Phosphoribosyl-AMP + Diphosphate (R04035, EC 3.6.1.31). Catalysed by phosphoribosyl-AMP cyclohydrolase / phosphoribosyl-ATP pyrophosphohydrolase: IX92_09500.
(3) Phosphoribosyl-AMP => 5-(5-Phospho-D-ribosylaminoformimino)-1-(5-phosphoribosyl)-imidazole-4-carboxamide. Phosphoribosyl-AMP + H2O <=> 5-(5-Phospho-D-ribosylaminoformimino)-1-(5-phosphoribosyl)-imidazole-4-carboxamide (R04037, EC 3.5.4.19). Catalysed by phosphoribosyl-AMP cyclohydrolase / phosphoribosyl-ATP pyrophosphohydrolase: IX92_09500.
(4) 5-(5-Phospho-D-ribosylaminoformimino)-1-(5-phosphoribosyl)-imidazole-4-carboxamide <=> N-(5'-Phospho-D-1'-ribulosylformimino)-5-amino-1-(5''-phospho-D-ribosyl)-4-imidazolecarboxamide (R04640, EC 5.3.1.16). Catalysed by phosphoribosylformimino-5-aminoimidazole carboxamide ribotide isomerase: IX92_09510.
(5) N-(5'-Phospho-D-1'-ribulosylformimino)-5-amino-1-(5''-phospho-D-ribosyl)-4-imidazolecarboxamide => D-erythro-1-(Imidazol-4-yl)glycerol 3-phosphate. N-(5'-Phospho-D-1'-ribulosylformimino)-5-amino-1-(5''-phospho-D-ribosyl)-4-imidazolecarboxamide + L-Glutamine <=> D-erythro-1-(Imidazol-4-yl)glycerol 3-phosphate + 1-(5'-Phosphoribosyl)-5-amino-4-imidazolecarboxamide + L-Glutamate (R04558, EC 4.3.2.10). Catalysed by imidazole glycerol-phosphate synthase subunit HisF: IX92_09505; imidazole glycerol-phosphate synthase subunit HisH: IX92_09515.
(6) D-erythro-1-(Imidazol-4-yl)glycerol 3-phosphate => 3-(Imidazol-4-yl)-2-oxopropyl phosphate. D-erythro-1-(Imidazol-4-yl)glycerol 3-phosphate <=> 3-(Imidazol-4-yl)-2-oxopropyl phosphate + H2O (R03457, EC 4.2.1.19). Catalysed by imidazoleglycerol-phosphate dehydratase / histidinol-phosphatase: IX92_09520.
(7) 3-(Imidazol-4-yl)-2-oxopropyl phosphate <=> L-Histidinol phosphate. L-Histidinol phosphate + 2-Oxoglutarate <=> 3-(Imidazol-4-yl)-2-oxopropyl phosphate + L-Glutamate (R03243, EC 2.6.1.9). Catalysed by histidinol-phosphate aminotransferase: IX92_09525, IX92_17670.
(8) L-Histidinol phosphate => L-Histidinol. L-Histidinol phosphate + H2O <=> L-Histidinol + Orthophosphate (R03013, EC 3.1.3.15). Catalysed by imidazoleglycerol-phosphate dehydratase / histidinol-phosphatase: IX92_09520.
(9) L-Histidinol => L-Histidinal. L-Histidinol + NAD+ <=> L-Histidinal + NADH + H+ (R03012, EC 1.1.1.23). Catalysed by histidinol dehydrogenase: hisD (IX92_09530).
(10) L-Histidinal => L-Histidine. L-Histidinal + H2O + NAD+ <=> L-Histidine + NADH + H+ (R01163, EC 1.1.1.23). Catalysed by histidinol dehydrogenase: hisD.

[Histidine degradation, histidine => N-formiminoglutamate => glutamate (module M00045, complete in this genome)]
(1) L-Histidine => Urocanate. L-Histidine <=> Urocanate + Ammonia (R01168, EC 4.3.1.3). Catalysed by histidine ammonia-lyase: IX92_06180.
(2) Urocanate => 4-Imidazolone-5-propanoate. 4-Imidazolone-5-propanoate <=> Urocanate + H2O (R02914, EC 4.2.1.49). Catalysed by urocanate hydratase: IX92_06185.
(3) 4-Imidazolone-5-propanoate => N-Formimino-L-glutamate. 4-Imidazolone-5-propanoate + H2O <=> N-Formimino-L-glutamate (R02288, EC 3.5.2.7). Catalysed by imidazolonepropionase: IX92_06195.
(4) N-Formimino-L-glutamate => N-Formyl-L-glutamate. Reaction R02286. No gene is listed for this step.
(5) N-Formyl-L-glutamate => L-Glutamate. Reaction R00525. No gene is listed for this step.
Alternative to steps 4-5: N-Formimino-L-glutamate => L-Glutamate. N-Formimino-L-glutamate + H2O <=> L-Glutamate + Formamide (R02285, EC 3.5.3.8). Catalysed by formiminoglutamase: IX92_06190.

[Further reactions]
L-Glutamate + L-Cysteine => gamma-L-Glutamyl-L-cysteine. ATP + L-Glutamate + L-Cysteine <=> ADP + Orthophosphate + gamma-L-Glutamyl-L-cysteine (R00894, EC 6.3.2.2). Catalysed by glutamate---cysteine ligase: IX92_01365.
N-Formyl-L-aspartate => L-Aspartate. N-Formyl-L-aspartate + H2O <=> Formate + L-Aspartate (R00526, EC 3.5.1.15). Catalysed by aspartoacylase: IX92_23465.
L-Histidine => Histamine. L-Histidine <=> Histamine + CO2 (R01167, EC 4.1.1.22). Catalysed by histidine decarboxylase: IX92_23370.

[Modules complete in this genome]
Histidine biosynthesis, PRPP => histidine (M00026)
Histidine degradation, histidine => N-formiminoglutamate => glutamate (M00045)
